Pathway: Aminoacyl-tRNA biosynthesis - Cannabis sativa (hemp)
KEGG pathway csav00970
Organism: Cannabis sativa (hemp) (Eukaryotes > Plants > Eudicots > Hemp family)
Genes are placed on KEGG's reference pathway by orthology. The organism may not use every step.
Class: Genetic Information Processing > Translation

Reactions
L-Tyrosine => L-Tyrosyl-tRNA(Tyr). ATP + L-Tyrosine + tRNA(Tyr) <=> AMP + Diphosphate + L-Tyrosyl-tRNA(Tyr) (R02918, EC 6.1.1.1). Catalysed by tyrosyl-tRNA synthetase: 115710157, 115717187, 133033015.
L-Alanine => L-Alanyl-tRNA. ATP + L-Alanine + tRNA(Ala) <=> AMP + Diphosphate + L-Alanyl-tRNA (R03038, EC 6.1.1.7). Catalysed by alanyl-tRNA synthetase: 115701640, 133030158.
L-Arginine => L-Arginyl-tRNA(Arg). ATP + L-Arginine + tRNA(Arg) <=> AMP + Diphosphate + L-Arginyl-tRNA(Arg) (R03646, EC 6.1.1.19). Catalysed by arginyl-tRNA synthetase: 115705165, 115724621.
L-Asparagine => L-Asparaginyl-tRNA(Asn). ATP + L-Asparagine + tRNA(Asn) <=> AMP + Diphosphate + L-Asparaginyl-tRNA(Asn) (R03648, EC 6.1.1.22). Catalysed by asparaginyl-tRNA synthetase: 115706732, 115715327, 115716018.
L-Asparaginyl-tRNA(Asn) => L-Aspartyl-tRNA(Asn). L-Asparaginyl-tRNA(Asn) + L-Glutamate + Orthophosphate + ADP <=> L-Aspartyl-tRNA(Asn) + L-Glutamine + ATP + H2O (R04212, EC 6.3.5.6). Catalysed by aspartyl-tRNA(Asn)/glutamyl-tRNA(Gln) amidotransferase subunit A: 115701146; aspartyl-tRNA(Asn)/glutamyl-tRNA(Gln) amidotransferase subunit B: 115723466; aspartyl-tRNA(Asn)/glutamyl-tRNA(Gln) amidotransferase subunit C: 115718643.
L-Cysteine => L-Cysteinyl-tRNA(Cys). ATP + L-Cysteine + tRNA(Cys) <=> AMP + Diphosphate + L-Cysteinyl-tRNA(Cys) (R03650, EC 6.1.1.16). Catalysed by cysteinyl-tRNA synthetase: 115719306, 115725406.
L-Glutamine => Glutaminyl-tRNA. ATP + L-Glutamine + tRNA(Gln) <=> AMP + Diphosphate + Glutaminyl-tRNA (R03652, EC 6.1.1.18). Catalysed by glutaminyl-tRNA synthetase: 115707980.
Glutaminyl-tRNA => L-Glutamyl-tRNA(Gln). Glutaminyl-tRNA + L-Glutamate + Orthophosphate + ADP <=> L-Glutamyl-tRNA(Gln) + L-Glutamine + ATP + H2O (R03905, EC 6.3.5.7). Catalysed by aspartyl-tRNA(Asn)/glutamyl-tRNA(Gln) amidotransferase subunit A: 115701146; aspartyl-tRNA(Asn)/glutamyl-tRNA(Gln) amidotransferase subunit B: 115723466; aspartyl-tRNA(Asn)/glutamyl-tRNA(Gln) amidotransferase subunit C: 115718643.
Glycine => Glycyl-tRNA(Gly). ATP + Glycine + tRNA(Gly) <=> AMP + Diphosphate + Glycyl-tRNA(Gly) (R03654, EC 6.1.1.14). Catalysed by glycyl-tRNA synthetase: 115724814; glycyl-tRNA synthetase: 115708158, 115710161.
L-Histidine => L-Histidyl-tRNA(His). ATP + L-Histidine + tRNA(His) <=> AMP + Diphosphate + L-Histidyl-tRNA(His) (R03655, EC 6.1.1.21). Catalysed by histidyl-tRNA synthetase: 115697030, 115698939, 115709462.
L-Isoleucine => L-Isoleucyl-tRNA(Ile). ATP + L-Isoleucine + tRNA(Ile) <=> AMP + Diphosphate + L-Isoleucyl-tRNA(Ile) (R03656, EC 6.1.1.5). Catalysed by isoleucyl-tRNA synthetase: 115722522, 115723153.
L-Leucine => L-Leucyl-tRNA. ATP + L-Leucine + tRNA(Leu) <=> AMP + Diphosphate + L-Leucyl-tRNA (R03657, EC 6.1.1.4). Catalysed by leucyl-tRNA synthetase: 115705695, 115707707.
L-Lysine => L-Lysyl-tRNA. ATP + L-Lysine + tRNA(Lys) <=> AMP + Diphosphate + L-Lysyl-tRNA (R03658, EC 6.1.1.6). Catalysed by lysyl-tRNA synthetase, class II: 115696914, 115724960, 115725106.
L-Methionine => L-Methionyl-tRNA. ATP + L-Methionine + tRNA(Met) <=> AMP + Diphosphate + L-Methionyl-tRNA (R03659, EC 6.1.1.10). Catalysed by methionyl-tRNA synthetase: 115707768, 115712424, 115722373.
L-Methionyl-tRNA + 10-Formyltetrahydrofolate <=> Tetrahydrofolate + N-Formylmethionyl-tRNA (R03940, EC 2.1.2.9). Catalysed by methionyl-tRNA formyltransferase: 115723267.
L-Phenylalanine => L-Phenylalanyl-tRNA(Phe). ATP + L-Phenylalanine + tRNA(Phe) <=> AMP + Diphosphate + L-Phenylalanyl-tRNA(Phe) (R03660, EC 6.1.1.20). Catalysed by phenylalanyl-tRNA synthetase alpha chain: 115709781, 115722774; phenylalanyl-tRNA synthetase beta chain: 115709541.
L-Proline => L-Prolyl-tRNA(Pro). ATP + L-Proline + tRNA(Pro) <=> AMP + Diphosphate + L-Prolyl-tRNA(Pro) (R03661, EC 6.1.1.15). Catalysed by prolyl-tRNA synthetase: 115716790, 115718966.
L-Serine => L-Seryl-tRNA(Ser). ATP + L-Serine + tRNA(Ser) <=> AMP + Diphosphate + L-Seryl-tRNA(Ser) (R03662, EC 6.1.1.11). Catalysed by seryl-tRNA synthetase: 115725008, 133035117.
L-Threonine => L-Threonyl-tRNA(Thr). ATP + L-Threonine + tRNA(Thr) <=> AMP + Diphosphate + L-Threonyl-tRNA(Thr) (R03663, EC 6.1.1.3). Catalysed by threonyl-tRNA synthetase: 115699751, 115712744.
L-Tryptophan => L-Tryptophanyl-tRNA(Trp). ATP + L-Tryptophan + tRNA(Trp) <=> AMP + Diphosphate + L-Tryptophanyl-tRNA(Trp) (R03664, EC 6.1.1.2). Catalysed by tryptophanyl-tRNA synthetase: 115709785, 115719760.
L-Valine => L-Valyl-tRNA(Val). ATP + L-Valine + tRNA(Val) <=> AMP + Diphosphate + L-Valyl-tRNA(Val) (R03665, EC 6.1.1.9). Catalysed by valyl-tRNA synthetase: 115702062, 115705608.
L-Aspartate => L-Aspartyl-tRNA(Asp). tRNA(Asp) + L-Aspartate + ATP <=> L-Aspartyl-tRNA(Asp) + Diphosphate + AMP (R05577, EC 6.1.1.12). Catalysed by aspartyl-tRNA synthetase: 115721396; aspartyl-tRNA synthetase: 115722617.
L-Glutamate => L-Glutamyl-tRNA(Glu). tRNA(Glu) + L-Glutamate + ATP <=> L-Glutamyl-tRNA(Glu) + Diphosphate + AMP (R05578, EC 6.1.1.17). Catalysed by glutamyl-tRNA synthetase: 115702840, 115715724, 115718877.
L-Serine => L-Seryl-tRNA(Sec). ATP + L-Serine + tRNA(Sec) <=> AMP + Diphosphate + L-Seryl-tRNA(Sec) (R08218, EC 6.1.1.11). Catalysed by seryl-tRNA synthetase: 115725008, 133035117.
